A KEGG organism pathway
Organism: Pseudoalteromonas tunicata (Prokaryotes > Bacteria > other Gammaproteobacteria > Pseudoalteromonas)
The steps and any description are KEGG's general ones. This genome's genes are matched to them by orthology.

[Reactions]
* dTDP-glucose => dTDP-4-oxo-6-deoxy-D-glucose. dTDP-glucose <=> dTDP-4-oxo-6-deoxy-D-glucose + H2O (R06513, EC 4.2.1.46). Catalysed by dTDP-glucose 4,6-dehydratase: rfbB (PTUN_a0642).
* (S)-4-Hydroxymandelate => 4-Hydroxyphenylglyoxylate. (S)-4-Hydroxymandelate + Oxygen <=> 4-Hydroxyphenylglyoxylate + Hydrogen peroxide (R06633, EC 1.1.3.46). Catalysed by 4-hydroxymandelate oxidase: glcD (PTUN_a4088).

The pathway described above: Biosynthesis of vancomycin group antibiotics - Pseudoalteromonas tunicata
KEGG pathway ptu01055
Class: Metabolism > Metabolism of terpenoids and polyketides
